A KEGG organism pathway
Organism: Jannaschia ovalis (Prokaryotes > Bacteria > Alphaproteobacteria > Jannaschia)
Genes are placed on KEGG's reference pathway by orthology. The organism may not use every step.
Only part of this genome's gene assignments is listed here.

[Reaction sequence 1 (genes listed for only part of it)]
1. Pyruvate => (R)-2-Methylmalate. Reaction R07399.
2. (R)-2-Methylmalate <=> 2-Methylmaleate. (R)-2-Methylmalate <=> 2-Methylmaleate + H2O (R03896, EC 4.2.1.35). Catalysed by 3-isopropylmalate/(R)-2-methylmalate dehydratase large subunit: leuC (P8627_09125); 3-isopropylmalate/(R)-2-methylmalate dehydratase small subunit: leuD (P8627_08170).
3. 2-Methylmaleate <=> D-erythro-3-Methylmalate. 2-Methylmaleate + H2O <=> D-erythro-3-Methylmalate (R03898, EC 4.2.1.35). Catalysed by 3-isopropylmalate/(R)-2-methylmalate dehydratase large subunit: leuC; 3-isopropylmalate/(R)-2-methylmalate dehydratase small subunit: leuD.
4. D-erythro-3-Methylmalate <=> 2-Oxobutanoate. 2-Oxobutanoate + CO2 + NADH + H+ <=> D-erythro-3-Methylmalate + NAD+ (R00994, EC 1.1.1.85). Catalysed by 3-isopropylmalate dehydrogenase: P8627_01915.

[Further reactions]
  Pyruvate => (S)-2-Acetolactate. (S)-2-Acetolactate + CO2 <=> 2 Pyruvate (R00226, EC 2.2.1.6). Catalysed by acetolactate synthase I/III small subunit: ilvN (P8627_14715).
  Itaconate <=> Itaconyl-CoA. ATP + Itaconate + CoA <=> ADP + Orthophosphate + Itaconyl-CoA (R02404, EC 6.2.1.5). Catalysed by succinyl-CoA synthetase alpha subunit: sucD (P8627_07450); succinyl-CoA synthetase beta subunit: sucC (P8627_07435).

Name of this pathway: C5-Branched dibasic acid metabolism - Jannaschia ovalis
KEGG pathway jov00660
Class: Metabolism > Carbohydrate metabolism
